One subsystem of EMBL GEMs Tersicoccus phoenicis DSM 30849, a genome-scale metabolic model of Tersicoccus phoenicis DSM 30849: 6 reactions and 6 genes.
The model file names no subsystems; reactions are grouped by the subsystem or pathway that their identifiers have in BiGG, VMH, KEGG or MetaCyc, so a group may be only a fragment of its pathway.

- H2O + Two disacharide linked murein units, pentapeptide crosslinked tetrapeptide (A2pm->D-ala) (middle of chain) => Two linked disacharide pentapeptide and tetrapeptide murein units (uncrosslinked, middle of chain) in the periplasm. Murein D,D-endopeptidase (murein5px4p) (periplasm), no gene assigned.
- Two linked disacharide tetrapeptide murein units (uncrosslinked, middle of chain) => 2 N-Acetyl-D-glucosamine(anhydrous)N-Acetylmuramyl-tetrapeptide in the periplasm. Murein lytic transglycosylase (murein4p4p) (periplasm), encoded by WP_076704104.1.
- N-Acetyl-D-glucosamine(anhydrous)N-Acetylmuramyl-tetrapeptide + H2O => D-Alanine + N-Acetyl-D-glucosamine(anhydrous)N-Acetylmuramyl-tripeptide in the periplasm. N-Acetyl-D-glucosamine(anhydrous)N-Acetylmuramyl-tetrapeptide L,D-carboxypeptidase (periplasmic), no gene assigned.
- N-Acetyl-D-glucosamine(anhydrous)N-Acetylmuramyl-tripeptide + H2O => L-alanine-D-glutamate-meso-2,6-diaminoheptanedioate + N-Acetyl-D-glucosamine(anhydrous)N-Acetylmuramic acid in the periplasm. N-Acetyl-D-glucosamine(anhydrous)N-Acetylmuramyl-tripeptide amidase (periplasm), no gene assigned.
- ATP [cytosol] + H2O [cytosol] + L-alanine-D-glutamate-meso-2,6-diaminoheptanedioate [periplasm] => L-alanine-D-glutamate-meso-2,6-diaminoheptanedioate [cytosol] + ADP [cytosol] + H+ [cytosol] + Phosphate [cytosol]. Tripeptide (LalaDgluMdap) transport via ABC system (periplasm), encoded by WP_076702088.1 and WP_076705189.1 and WP_076705212.1 and WP_083955979.1 and WP_083956476.1.
- L-alanine-D-glutamate-meso-2,6-diaminoheptanedioate + ATP + UDP-N-acetylmuramate => ADP + H+ + Phosphate + UDP-N-acetylmuramoyl-L-alanyl-D-gamma-glutamyl-meso-2,6-diaminopimelate in the cytosol. UDP-N-acetylmuramate:L-alanyl-gamma-D-glutamyl-meso-diaminopimelate ligase, no gene assigned.

Genes: WP_076702088.1, WP_076705189.1, WP_076705212.1, WP_083955979.1, WP_083956476.1, WP_076704104.1

Subsystem: Murein Recycling